Organism: Apaloderma vittatum. Proteins placed by automatic annotation (unreviewed entries).

Member: 4-hydroxybenzoate polyprenyltransferase (EC 2.5.1.39). Genes: N311_11644 (A0A091NPH7)
  all-trans-decaprenyl diphosphate + 4-hydroxybenzoate = 4-hydroxy-3-(all-trans-decaprenyl)benzoate + diphosphate [RHEA:44564]
  menadiol + (2E,6E,10E)-geranylgeranyl diphosphate = menaquinol-4 + diphosphate [RHEA:74083]
Other members. Genes: N311_10015 (A0A091NK11), N311_09916 (A0A091NS28)

Pathway: ubiquinone biosynthesis (cofactor biosynthesis) in Apaloderma vittatum.
